L-cysteine biosynthesis in Branchiostoma lanceolatum

Class: Amino-acid biosynthesis. Proteins placed by automatic annotation (unreviewed entries).

Sub-pathway: L-cysteine from L-homocysteine and L-serine
Step 1 of 2: cystathionine beta-synthase (EC 4.2.1.22). Genes: CBSL (BLAG_LOCUS17536, A0A8J9ZUU7)
  L-homocysteine + L-serine = L,L-cystathionine + H2O [RHEA:10112]

Not placed at a step:
Other members. Genes: CTH (BLAG_LOCUS6846, A0A8J9YYS3), CTH (BLAG_LOCUS22172, A0A8K0A5B2)
